Gamma carboxylation, hypusinylation, hydroxylation, and arylsulfatase activation

Organism: Saccharomyces cerevisiae
Source: Reactome R-SCE-163841; GO: post-translational protein modification (GO:0043687)

Inferred computationally, by protein orthology, from the curated human pathway; names of forms and residue numbers follow that pathway's proteins.

Part of: Post-translational protein modification
Contains the pathways:
- Hypusinylation
- Synthesis of diphthamide-EEF2
- Protein hydroxylation

Steps:

(1) ICMT:Zn2+ transfers CH3 from AdoMet to isoprenylated proteins
Equation: SAM + S-FARN-Cys -> SAH + S-FARN-CME
Location: cytosol
Catalysed by: ICMT:Zn2+ [endoplasmic reticulum membrane], protein C-terminal S-isoprenylcysteine carboxyl O-methyltransferase activity (EC 2.1.1.100)
Where:
  SAM = S-adenosyl-L-methionine zwitterion
  S-FARN-Cys = S-[(2E,6E)-farnesyl]-L-cysteine residue
  SAH = S-adenosyl-L-homocysteine zwitterion
  S-FARN-CME = S-[(2E,6E)-farnesyl]-L-cysteine methyl ester
  ICMT:Zn2+ = complex of ICMT (STE14), Zn2+
Evidence (PubMed): 24971579, 25059662, 19158273, 22195972

Genes (sub-pathways included) (14): ANB1, DPH1, DPH2, DPH5, DPH6, DYS1, EFT1, HYP2, KTI11, LIA1, RPS23A, RPS23B, STE14, TPA1